Organism: Mus musculus (translated from human by orthology)
Evidence: text mining, prediction, high-throughput screens or automatic expansion of pathway diagrams; not curated as such by hand

Text-mined or predicted regulation:
- Transcription factors without a cited paper, each regulates transcription of [this gene product]: Cebpa, Ctcf, E2f1, Egr1, Fos, Foxa1, Gata3, Prdm14, Runx1, Stat1, Tal1, Tfap2c, Tp53, Vdr [PAZAR, DoRothEA confidence D]; Elf3, Hnf1b, Hoxa9, Klf6 [ReMap, DoRothEA confidence D]

Target: Trhde
Identifier: Q8K093
Protein name: Thyrotropin-releasing hormone-degrading ectoenzyme